Organism: Marivirga tractuosa DSM 4126. Proteins placed by automatic annotation (unreviewed entries).

Member: 3-deoxy-8-phosphooctulonate synthase (EC 2.5.1.55). Genes: Ftrac_0736 (E4TRY7)
  D-arabinose 5-phosphate + phosphoenolpyruvate + H2O = 3-deoxy-alpha-D-manno-2-octulosonate-8-phosphate + phosphate [RHEA:14053]
Member: 3-deoxy-manno-octulosonate cytidylyltransferase (EC 2.7.7.38). Genes: kdsB (Ftrac_3214, E4TVC3)
  3-deoxy-alpha-D-manno-oct-2-ulosonate + CTP = CMP-3-deoxy-beta-D-manno-octulosonate + diphosphate [RHEA:23448]

Pathway: lipopolysaccharide biosynthesis (bacterial outer membrane biogenesis) in Marivirga tractuosa DSM 4126.
